Organism: Spirodela polyrhiza
Source: MapMan bin assignment (MapMan store resource 545)

Genes assigned to this bin (2):
- spipo20g0023400
- spipo9g0007400

MapMan bin: Chromatin organisation > post-translational histone modification > histone methylation > JmjC-domain histone demethylase activities > histone demethylase (JMJD6)
Identifier: 12.3.1.4.4
Parent bin: Chromatin organisation > post-translational histone modification > histone methylation > JmjC-domain histone demethylase activities
